Organism: Candidatus Acidiferrum panamense. Proteins placed by automatic annotation (unreviewed entries).

Member: pyrroloquinoline-quinone synthase (EC 1.3.3.11). Genes: pqqC (HRJ53_09905, A0A7V8NQE4)
  6-(2-amino-2-carboxyethyl)-7,8-dioxo-1,2,3,4,7,8-hexahydroquinoline-2,4-dicarboxylate + 3 O2 = pyrroloquinoline quinone + 2 H2O2 + 2 H2O + H(+) [RHEA:10692]
Member: PqqA peptide cyclase (EC 1.21.98.4). Genes: pqqE (HRJ53_08690, A0A7V8NPX7), pqqE (HRJ53_09915, A0A7V8NQ75), pqqE (HRJ53_23415, A0A7V8SZF6)
  [PQQ precursor protein] + S-adenosyl-L-methionine = E-Y cross-linked-[PQQ precursor protein] + 5'-deoxyadenosine + L-methionine + H(+) [RHEA:56836]
Other members. Genes: pqqD (HRJ53_09910, A0A7V8NPX5), pqqA (HRJ53_13715, A0A7V8NRE5), pqqA (HRJ53_08125, A0A7V8SWS2), pqqD (HRJ53_23410, A0A7V8SZ04)

Pathway: pyrroloquinoline quinone biosynthesis (cofactor biosynthesis) in Candidatus Acidiferrum panamense.
